Organism: Belliella buryatensis. Proteins placed by automatic annotation (unreviewed entries).

Sub-pathway: XMP from IMP
Step 1 of 1: IMP dehydrogenase (EC 1.1.1.205). Genes: guaB (SAMN06295967_103186, A0A239BRS9)
  IMP + NAD(+) + H2O = XMP + NADH + H(+) [RHEA:11708]

Pathway: XMP biosynthesis via de novo pathway (purine metabolism) in Belliella buryatensis.
